Molybdopterin biosynthesis in Leifsonia shinshuensis

Class: Cofactor biosynthesis. Proteins placed by automatic annotation (unreviewed entries).

Member: molybdopterin molybdotransferase (EC 2.10.1.1). Genes: HNR13_001213 (A0A853CPW1), HNR13_002939 (A0A853CW52)
  adenylyl-molybdopterin + molybdate = Mo-molybdopterin + AMP + H(+) [RHEA:35047]
Member: GTP 3',8-cyclase (EC 4.1.99.22). Genes: moaA (HNR13_002948, A0A853CZC9)
  GTP + AH2 + S-adenosyl-L-methionine = (8S)-3',8-cyclo-7,8-dihydroguanosine 5'-triphosphate + 5'-deoxyadenosine + L-methionine + A + H(+) [RHEA:49576]
Member: cyclic pyranopterin monophosphate synthase (EC 4.6.1.17). Genes: moaC (HNR13_002940, A0A853CXK9)
  (8S)-3',8-cyclo-7,8-dihydroguanosine 5'-triphosphate = cyclic pyranopterin phosphate + diphosphate [RHEA:49580]
